One subsystem of EMBL GEMs Hymenobacter norwichensis DSM 15439, a genome-scale metabolic model of Hymenobacter norwichensis DSM 15439: 94 reactions and 40 genes.
The model file names no subsystems; reactions are grouped by the subsystem or pathway that their identifiers have in BiGG, VMH, KEGG or MetaCyc, so a group may be only a fragment of its pathway.

1. 3OXOADPt LPAREN pp RPAREN
   H+ [periplasm] + 3-Oxoadipate [periplasm] <=> H+ [cytosol] + 3-Oxoadipate [cytosol]
   Genes: WP_022822938.1

2. 4 hydroxyphenylacetate transport in via proton symport periplasm
   H+ [periplasm] + 4-Hydroxyphenylacetate [periplasm] => H+ [cytosol] + 4-Hydroxyphenylacetate [cytosol]
   Genes: WP_022824460.1

3. 5-Dehydro-D-gluconate transport via proton symport, reversible (periplasm)
   5-Dehydro-D-gluconate [periplasm] + H+ [periplasm] <=> 5-Dehydro-D-gluconate [cytosol] + H+ [cytosol]
   Genes: WP_022824723.1

4. Adenosine transport in via proton symport (periplasm)
   Adenosine [periplasm] + H+ [periplasm] <=> Adenosine [cytosol] + H+ [cytosol]
   Genes: WP_022824404.1

5. 2-oxoglutarate reversible transport via symport (periplasm)
   2-Oxoglutarate [periplasm] + H+ [periplasm] <=> 2-Oxoglutarate [cytosol] + H+ [cytosol]
   Genes: WP_022822843.1 or WP_022822938.1

6. L-arabinose transport via proton antiport (periplasm)
   L-Arabinose [cytosol] + H+ [periplasm] => H+ [cytosol] + L-Arabinose [periplasm]
   Genes: WP_022823921.1

7. Arsenite transporter via sodium antiport (periplasm)
   Arsenite [cytosol] + Sodium [periplasm] => Sodium [cytosol] + Arsenite [periplasm]
   Genes: WP_051166804.1

8. L-aspartate transport in via proton symport (periplasm)
   L-Aspartate [periplasm] + H+ [periplasm] => L-Aspartate [cytosol] + H+ [cytosol]
   Genes: WP_026879983.1

9. L-Cysteinylglycine (Cys-Gly) transport via ABC system (periplasm)
   ATP [cytosol] + H2O [cytosol] + Cys-Gly [periplasm] => ADP [cytosol] + Cys-Gly [cytosol] + H+ [cytosol] + Phosphate [cytosol]

10. CITt kt
   Citrate [periplasm] + H+ [periplasm] => Citrate [cytosol] + H+ [cytosol]
   Genes: WP_022824060.1

11. CO2 transporter via diffusion (periplasm)
   CO2 [periplasm] <=> CO2 [cytosol]
   Genes: none (spontaneous)

12. L-cysteine export via facilitated transport
   L-Cysteine [cytosol] => L-Cysteine [periplasm]
   Genes: WP_022825827.1

13. Cytidine transport in via proton symport (periplasm)
   Cytidine [periplasm] + H+ [periplasm] <=> Cytidine [cytosol] + H+ [cytosol]
   Genes: WP_022824404.1

14. Deoxyadenosine transport in via proton symport (periplasm)
   Deoxyadenosine [periplasm] + H+ [periplasm] => Deoxyadenosine [cytosol] + H+ [cytosol]
   Genes: WP_022824404.1

15. D-arabinose transport via proton antiport (periplasm)
   H+ [periplasm] + D Arabinose [cytosol] => H+ [cytosol] + D Arabinose [periplasm]
   Genes: WP_022823849.1 or WP_022823921.1

16. Deoxycytidine transport in via proton symport (periplasm)
   Deoxycytidine [periplasm] + H+ [periplasm] => Deoxycytidine [cytosol] + H+ [cytosol]
   Genes: WP_022824404.1

17. Deoxyguanosine transport in via proton symport (periplasm)
   Deoxyguanosine [periplasm] + H+ [periplasm] => Deoxyguanosine [cytosol] + H+ [cytosol]
   Genes: WP_022824404.1

18. Deoxyinosine transport in via proton symport (periplasm)
   Deoxyinosine [periplasm] + H+ [periplasm] => Deoxyinosine [cytosol] + H+ [cytosol]
   Genes: WP_022824404.1

19. Deoxyuridine transport in via proton symport (periplasm)
   Deoxyuridine [periplasm] + H+ [periplasm] => Deoxyuridine [cytosol] + H+ [cytosol]
   Genes: WP_022824404.1

20. Ethanol reversible transport via diffusion (periplasm)
   Ethanol [periplasm] <=> Ethanol [cytosol]
   Genes: none (spontaneous)

21. Fatty-acid--CoA ligase (isobutanoate transport via vectoral Co-A coupling)
   ATP [cytosol] + CoA [cytosol] + H+ [periplasm] + Isobutyrate [periplasm] => AMP [cytosol] + H+ [cytosol] + Diphosphate [cytosol] + Isobutyryl-CoA [cytosol]

22. Iron (III) transport via ABC system (GTP) (periplasm)
   GTP [cytosol] + H2O [cytosol] + Fe3+ [periplasm] => Fe3+ [cytosol] + GDP [cytosol] + H+ [cytosol] + Phosphate [cytosol]
   Genes: WP_022825423.1

23. Enterochelin transport (secretion)
   Enterochelin [cytosol] + H+ [periplasm] => H+ [cytosol] + Enterochelin [periplasm]
   Genes: WP_022825452.1

24. L-fucose transport via proton symport (periplasm)
   L-Fucose [periplasm] + H+ [periplasm] <=> L-Fucose [cytosol] + H+ [cytosol]
   Genes: WP_022822768.1

25. Sn-glycerol-3-phosphoethanolamine transport via ABC system (periplasm)
   ATP [cytosol] + H2O [cytosol] + Sn-Glycero-3-phosphoethanolamine [periplasm] => ADP [cytosol] + Sn-Glycero-3-phosphoethanolamine [cytosol] + H+ [cytosol] + Phosphate [cytosol]

26. Sn-glycerol-3-phosphoglycerol transport via ABC system (periplasm)
   ATP [cytosol] + H2O [cytosol] + Glycerophosphoglycerol [periplasm] => ADP [cytosol] + Glycerophosphoglycerol [cytosol] + H+ [cytosol] + Phosphate [cytosol]

27. D-galacturonate transport via proton symport, reversible (periplasm)
   D-Galacturonate [periplasm] + H+ [periplasm] <=> D-Galacturonate [cytosol] + H+ [cytosol]
   Genes: WP_051166898.1

28. D-gluconate transport via proton symport, reversible (periplasm)
   D-Gluconate [periplasm] + H+ [periplasm] <=> D-Gluconate [cytosol] + H+ [cytosol]
   Genes: WP_022824723.1

29. D-glucuronate transport via proton symport, reversible (periplasm)
   D-Glucuronate [periplasm] + H+ [periplasm] <=> D-Glucuronate [cytosol] + H+ [cytosol]
   Genes: WP_051166898.1

30. L-glutamate transport via proton symport, reversible (periplasm)
   L-Glutamate [periplasm] + H+ [periplasm] <=> L-Glutamate [cytosol] + H+ [cytosol]
   Genes: WP_026879983.1

31. Glycerol-3-phosphate : phosphate antiporter (periplasm)
   Phosphate [cytosol] + Glycerol 3-phosphate [periplasm] => Glycerol 3-phosphate [cytosol] + Phosphate [periplasm]

32. Glycerol transport via channel (periplasm)
   Glycerol [cytosol] <=> Glycerol [periplasm]
   Genes: none (spontaneous)

33. Guanosine transport in via proton symport (periplasm)
   Guanosine [periplasm] + H+ [periplasm] => Guanosine [cytosol] + H+ [cytosol]
   Genes: WP_022824404.1

34. H2O transport via diffusion (periplasm)
   H2O [periplasm] <=> H2O [cytosol]
   Genes: WP_022825152.1 (can also be spontaneous)

35. L-homoserineserine efflux via proton symport
   L-Homoserine [cytosol] + H+ [periplasm] => H+ [cytosol] + L-Homoserine [periplasm]
   Genes: WP_022824501.1

36. ICITt kt
   H+ [periplasm] + Isocitrate [periplasm] <=> H+ [cytosol] + Isocitrate [cytosol]
   Genes: WP_022824060.1

37. L-idonate transport via proton symport, reversible (periplasm), EC 3.6.3
   H+ [periplasm] + L-Idonate [periplasm] <=> H+ [cytosol] + L-Idonate [cytosol]
   Genes: WP_022824723.1

38. Na+/myo-inositol symporter (periplasm)
   Myo-Inositol [periplasm] + Sodium [periplasm] => Myo-Inositol [cytosol] + Sodium [cytosol]
   Genes: WP_022824490.1

39. Inosine transport in via proton symport (periplasm)
   H+ [periplasm] + Inosine [periplasm] <=> H+ [cytosol] + Inosine [cytosol]
   Genes: WP_022824404.1

40. KDO(2)-lipid IV A transport via ABC system (periplasm)
   ATP [cytosol] + H2O [cytosol] + KDO(2)-lipid IV(A) [cytosol] => ADP [cytosol] + H+ [cytosol] + Phosphate [cytosol] + KDO(2)-lipid IV(A) [periplasm]
   Genes: WP_022823202.1 or WP_022825491.1 or WP_051167076.1

41. Lactose transport via proton aniport (periplasm)
   Lactose [cytosol] + H+ [periplasm] => H+ [cytosol] + Lactose [periplasm]
   Genes: WP_022823921.1

42. L-Lyxose transport via proton symport (periplasm)
   H+ [periplasm] + L-Lyxose [periplasm] => H+ [cytosol] + L-Lyxose [cytosol]
   Genes: WP_022824462.1

43. Methanol reversible transport via diffusion (periplasm)
   Methanol [periplasm] <=> Methanol [cytosol]
   Genes: none (spontaneous)

44. NMN permease (periplasm)
   NMN [periplasm] => NMN [cytosol]
   Genes: WP_026880186.1

45. Oxalate:Formate antiporter (periplasm)
   Formate [cytosol] + Oxalate [periplasm] <=> Oxalate [cytosol] + Formate [periplasm]

46. Phosphatidate transport via ABC system (n-C12:0, periplasm)
   ATP [cytosol] + H2O [cytosol] + 1,2-didodecanoyl-sn-glycerol 3-phosphate [cytosol] => ADP [cytosol] + H+ [cytosol] + Phosphate [cytosol] + 1,2-didodecanoyl-sn-glycerol 3-phosphate [periplasm]
   Genes: WP_022823202.1 or WP_022825491.1 or WP_051167076.1

47. Phosphatidate transport via ABC system (n-C14:0, periplasm)
   ATP [cytosol] + H2O [cytosol] + 1,2-ditetradecanoyl-sn-glycerol 3-phosphate [cytosol] => ADP [cytosol] + H+ [cytosol] + Phosphate [cytosol] + 1,2-ditetradecanoyl-sn-glycerol 3-phosphate [periplasm]
   Genes: WP_022823202.1 or WP_022825491.1 or WP_051167076.1

48. Phosphatidate transport via ABC system (n-C14:1, periplasm)
   ATP [cytosol] + H2O [cytosol] + 1,2-ditetradec-7-enoyl-sn-glycerol 3-phosphate [cytosol] => ADP [cytosol] + H+ [cytosol] + Phosphate [cytosol] + 1,2-ditetradec-7-enoyl-sn-glycerol 3-phosphate [periplasm]
   Genes: WP_022823202.1 or WP_022825491.1 or WP_051167076.1

49. Phosphatidate transport via ABC system (n-C16:0, periplasm)
   ATP [cytosol] + H2O [cytosol] + 1,2-dihexadecanoyl-sn-glycerol 3-phosphate [cytosol] => ADP [cytosol] + H+ [cytosol] + Phosphate [cytosol] + 1,2-dihexadecanoyl-sn-glycerol 3-phosphate [periplasm]
   Genes: WP_022823202.1 or WP_022825491.1 or WP_051167076.1

50. Phosphatidate transport via ABC system (n-C16:1, periplasm)
   ATP [cytosol] + H2O [cytosol] + 1,2-dihexadec-9-enoyl-sn-glycerol 3-phosphate [cytosol] => ADP [cytosol] + H+ [cytosol] + Phosphate [cytosol] + 1,2-dihexadec-9-enoyl-sn-glycerol 3-phosphate [periplasm]
   Genes: WP_022823202.1 or WP_022825491.1 or WP_051167076.1

51. Phosphatidate transport via ABC system (n-C18:0, periplasm)
   ATP [cytosol] + H2O [cytosol] + 1,2-dioctadecanoyl-sn-glycerol 3-phosphate [cytosol] => ADP [cytosol] + H+ [cytosol] + Phosphate [cytosol] + 1,2-dioctadecanoyl-sn-glycerol 3-phosphate [periplasm]
   Genes: WP_022823202.1 or WP_022825491.1 or WP_051167076.1

52. Phosphatidate transport via ABC system (n-C18:1, periplasm)
   ATP [cytosol] + H2O [cytosol] + 1,2-dioctadec-11-enoyl-sn-glycerol 3-phosphate [cytosol] => ADP [cytosol] + H+ [cytosol] + Phosphate [cytosol] + 1,2-dioctadec-11-enoyl-sn-glycerol 3-phosphate [periplasm]
   Genes: WP_022823202.1 or WP_022825491.1 or WP_051167076.1

53. Phenylacetic acid transport via sodium symport MSF
   Sodium [periplasm] + Phenylacetic acid [periplasm] <=> Sodium [cytosol] + Phenylacetic acid [cytosol]

54. Phosphatidylethanolamine transport via ABC system (n-C12:0, periplasm)
   ATP [cytosol] + H2O [cytosol] + Phosphatidylethanolamine (didodecanoyl, n-C12:0) [cytosol] => ADP [cytosol] + H+ [cytosol] + Phosphate [cytosol] + Phosphatidylethanolamine (didodecanoyl, n-C12:0) [periplasm]
   Genes: WP_022823202.1 or WP_022825491.1 or WP_051167076.1

55. Phosphatidylethanolamine transport via ABC system (n-C14:0, periplasm)
   ATP [cytosol] + H2O [cytosol] + Phosphatidylethanolamine (ditetradecanoyl, n-C14:0) [cytosol] => ADP [cytosol] + H+ [cytosol] + Phosphate [cytosol] + Phosphatidylethanolamine (ditetradecanoyl, n-C14:0) [periplasm]
   Genes: WP_022823202.1 or WP_022825491.1 or WP_051167076.1

56. Phosphatidylethanolamine transport via ABC system (n-C14:1, periplasm)
   ATP [cytosol] + H2O [cytosol] + Phosphatidylethanolamine (ditetradec-7-enoyl, n-C14:1) [cytosol] => ADP [cytosol] + H+ [cytosol] + Phosphate [cytosol] + Phosphatidylethanolamine (ditetradec-7-enoyl, n-C14:1) [periplasm]
   Genes: WP_022823202.1 or WP_022825491.1 or WP_051167076.1

57. Phosphatidylethanolamine transport via ABC system (n-C16:0, periplasm)
   ATP [cytosol] + H2O [cytosol] + Phosphatidylethanolamine (dihexadecanoyl, n-C16:0) [cytosol] => ADP [cytosol] + H+ [cytosol] + Phosphate [cytosol] + Phosphatidylethanolamine (dihexadecanoyl, n-C16:0) [periplasm]
   Genes: WP_022823202.1 or WP_022825491.1 or WP_051167076.1

58. Phosphatidylethanolamine transport via ABC system (n-C16:1, periplasm)
   ATP [cytosol] + H2O [cytosol] + Phosphatidylethanolamine (dihexadec-9enoyl, n-C16:1) [cytosol] => ADP [cytosol] + H+ [cytosol] + Phosphate [cytosol] + Phosphatidylethanolamine (dihexadec-9enoyl, n-C16:1) [periplasm]
   Genes: WP_022823202.1 or WP_022825491.1 or WP_051167076.1

59. Phosphatidylethanolamine transport via ABC system (n-C18:0, periplasm)
   ATP [cytosol] + H2O [cytosol] + Phosphatidylethanolamine (dioctadecanoyl, n-C18:0) [cytosol] => ADP [cytosol] + H+ [cytosol] + Phosphate [cytosol] + Phosphatidylethanolamine (dioctadecanoyl, n-C18:0) [periplasm]
   Genes: WP_022823202.1 or WP_022825491.1 or WP_051167076.1

60. Phosphatidylethanolamine transport via ABC system (n-C18:1, periplasm)
   ATP [cytosol] + H2O [cytosol] + Phosphatidylethanolamine (dioctadec-11-enoyl, n-C18:1) [cytosol] => ADP [cytosol] + H+ [cytosol] + Phosphate [cytosol] + Phosphatidylethanolamine (dioctadec-11-enoyl, n-C18:1) [periplasm]
   Genes: WP_022823202.1 or WP_022825491.1 or WP_051167076.1

61. Phosphatidylglycerol transport via ABC system (n-C12:0, periplasm)
   ATP [cytosol] + H2O [cytosol] + Phosphatidylglycerol (didodecanoyl, n-C12:0) [cytosol] => ADP [cytosol] + H+ [cytosol] + Phosphate [cytosol] + Phosphatidylglycerol (didodecanoyl, n-C12:0) [periplasm]
   Genes: WP_022823202.1 or WP_022825491.1 or WP_051167076.1

62. Phosphatidylglycerol transport via ABC system (n-C14:0, periplasm)
   ATP [cytosol] + H2O [cytosol] + Phosphatidylglycerol (ditetradecanoyl, n-C14:0) [cytosol] => ADP [cytosol] + H+ [cytosol] + Phosphate [cytosol] + Phosphatidylglycerol (ditetradecanoyl, n-C14:0) [periplasm]
   Genes: WP_022823202.1 or WP_022825491.1 or WP_051167076.1

63. Phosphatidylglycerol transport via ABC system (n-C14:1, periplasm)
   ATP [cytosol] + H2O [cytosol] + Phosphatidylglycerol (ditetradec-7-enoyl, n-C14:1) [cytosol] => ADP [cytosol] + H+ [cytosol] + Phosphate [cytosol] + Phosphatidylglycerol (ditetradec-7-enoyl, n-C14:1) [periplasm]
   Genes: WP_022823202.1 or WP_022825491.1 or WP_051167076.1

64. Phosphatidylglycerol transport via ABC system (n-C16:0, periplasm)
   ATP [cytosol] + H2O [cytosol] + Phosphatidylglycerol (dihexadecanoyl, n-C16:0) [cytosol] => ADP [cytosol] + H+ [cytosol] + Phosphate [cytosol] + Phosphatidylglycerol (dihexadecanoyl, n-C16:0) [periplasm]
   Genes: WP_022823202.1 or WP_022825491.1 or WP_051167076.1

65. Phosphatidylglycerol transport via ABC system (n-C16:1, periplasm)
   ATP [cytosol] + H2O [cytosol] + Phosphatidylglycerol (dihexadec-9-enoyl, n-C16:1) [cytosol] => ADP [cytosol] + H+ [cytosol] + Phosphate [cytosol] + Phosphatidylglycerol (dihexadec-9-enoyl, n-C16:1) [periplasm]
   Genes: WP_022823202.1 or WP_022825491.1 or WP_051167076.1

66. Phosphatidylglycerol transport via ABC system (n-C18:0, periplasm)
   ATP [cytosol] + H2O [cytosol] + Phosphatidylglycerol (dioctadecanoyl, n-C18:0) [cytosol] => ADP [cytosol] + H+ [cytosol] + Phosphate [cytosol] + Phosphatidylglycerol (dioctadecanoyl, n-C18:0) [periplasm]
   Genes: WP_022823202.1 or WP_022825491.1 or WP_051167076.1

67. Phosphatidylglycerol transport via ABC system (n-C18:1, periplasm)
   ATP [cytosol] + H2O [cytosol] + Phosphatidylglycerol (dioctadec-11-enoyl, n-C18:1) [cytosol] => ADP [cytosol] + H+ [cytosol] + Phosphate [cytosol] + Phosphatidylglycerol (dioctadec-11-enoyl, n-C18:1) [periplasm]
   Genes: WP_022823202.1 or WP_022825491.1 or WP_051167076.1

68. Protoheme transport via ABC system (periplasm), EC 3.6.3.41
   ATP [cytosol] + H2O [cytosol] + Protoheme [cytosol] => ADP [cytosol] + H+ [cytosol] + Phosphate [cytosol] + Protoheme [periplasm]
   Genes: WP_022822252.1 and WP_022824071.1 and WP_022825808.1

69. Inorganic diphosphatase (one proton translocation) (periplasm), EC 3.6.1.1
   H2O [cytosol] + Diphosphate [cytosol] => 2 Phosphate [cytosol] + H+ [periplasm]
   Genes: WP_022823972.1

70. Na+/Propionate symporter (periplasm)
   Sodium [periplasm] + Propionate (n-C3:0) [periplasm] => Sodium [cytosol] + Propionate (n-C3:0) [cytosol]
   Genes: WP_022822742.1

71. Na+/Proline-L symporter (periplasm)
   Sodium [periplasm] + L-Proline [periplasm] => Sodium [cytosol] + L-Proline [cytosol]
   Genes: WP_022822742.1

72. L-rhamnose transport via proton symport (periplasm)
   H+ [periplasm] + L-Rhamnose [periplasm] => H+ [cytosol] + L-Rhamnose [cytosol]
   Genes: WP_022824462.1

73. Shikimate transport in via proton symport (periplasm)
   H+ [periplasm] + Shikimate [periplasm] => H+ [cytosol] + Shikimate [cytosol]
   Genes: WP_022822938.1

74. D-tartrate transport via proton symport (3 H) (periplasm)
   3 H+ [periplasm] + D-tartrate [periplasm] => 3 H+ [cytosol] + D-tartrate [cytosol]

75. Taurine transport via ABC system (periplasm), EC 3.6.3.36
   ATP [cytosol] + H2O [cytosol] + Taurine [periplasm] => ADP [cytosol] + H+ [cytosol] + Phosphate [cytosol] + Taurine [cytosol]

76. Thymidine transport in via proton symport (periplasm)
   H+ [periplasm] + Thymidine [periplasm] <=> H+ [cytosol] + Thymidine [cytosol]
   Genes: WP_022824404.1

77. UHBZ1t LPAREN pp RPAREN
   H+ [periplasm] + 4-Hydroxybenzoate [periplasm] <=> 4-Hydroxybenzoate [cytosol] + H+ [cytosol]

78. Uridine transport in via proton symport (periplasm)
   H+ [periplasm] + Uridine [periplasm] <=> H+ [cytosol] + Uridine [cytosol]
   Genes: WP_022824404.1

79. L-valine reversible transport via proton symport (periplasm)
   H+ [periplasm] + L-Valine [periplasm] <=> H+ [cytosol] + L-Valine [cytosol]

80. Xanthosine transport via proton symport (periplasm)
   H+ [periplasm] + Xanthosine [periplasm] <=> H+ [cytosol] + Xanthosine [cytosol]
   Genes: WP_022824404.1

81. D-xylose transport in via proton symport (periplasm)
   H+ [periplasm] + D-Xylose [periplasm] => H+ [cytosol] + D-Xylose [cytosol]
   Genes: WP_022824165.1 or WP_022825128.1

82. Arsenate reversible transport via symport (periplasm)
   H+ [periplasm] + Arsenate [periplasm] <=> Arsenate [cytosol] + H+ [cytosol]

83. Arsenate transporter via sodium antiport (periplasm)
   Arsenate [cytosol] + Sodium [periplasm] => Sodium [cytosol] + Arsenate [periplasm]
   Genes: WP_051166804.1

84. Cadmium (Cd+2) transport out via proton antiport (periplasm)
   Cadmium [cytosol] + H+ [periplasm] + Potassium [periplasm] => H+ [cytosol] + Potassium [cytosol] + Cadmium [periplasm]
   Genes: (WP_022821570.1 and WP_022823562.1 and WP_022823563.1 and WP_022823777.1) or (WP_022821570.1 and WP_022823562.1 and WP_022823563.1 and WP_022825301.1)

85. Ammonium transport out via K+ antiport (periplasm)
   Potassium [cytosol] + Ammonium [periplasm] => Ammonium [cytosol] + Potassium [periplasm]
   Genes: WP_051166817.1

86. Cobalt transport out via proton antiporter (periplasm)
   Co2+ [cytosol] + H+ [periplasm] + Potassium [periplasm] => H+ [cytosol] + Potassium [cytosol] + Co2+ [periplasm]
   Genes: (WP_022821570.1 and WP_022823562.1 and WP_022823563.1 and WP_022823777.1) or (WP_022821570.1 and WP_022823562.1 and WP_022823563.1 and WP_022825301.1)

87. Iron(II) transport out via antiport (periplasm)
   Fe2+ [cytosol] + H+ [periplasm] + Potassium [periplasm] => H+ [cytosol] + Potassium [cytosol] + Fe2+ [periplasm]
   Genes: (WP_022821570.1 and WP_022823562.1 and WP_022823563.1 and WP_022823777.1) or (WP_022821570.1 and WP_022823562.1 and WP_022823563.1 and WP_022825301.1)

88. Iron (II) transport via ABC system (GTP) (periplasm)
   GTP [cytosol] + H2O [cytosol] + Fe2+ [periplasm] => Fe2+ [cytosol] + GDP [cytosol] + H+ [cytosol] + Phosphate [cytosol]
   Genes: WP_022825423.1

89. Nickel transport out via antiport (periplasm)
   Nickel [cytosol] + H+ [periplasm] + Potassium [periplasm] => H+ [cytosol] + Potassium [cytosol] + Nickel [periplasm]
   Genes: (WP_022821570.1 and WP_022823562.1 and WP_022823563.1 and WP_022823777.1) or (WP_022821570.1 and WP_022823562.1 and WP_022823563.1 and WP_022825301.1)

90. Zinc transport out via antiport (periplasm)
   Zinc [cytosol] + H+ [periplasm] + Potassium [periplasm] => H+ [cytosol] + Potassium [cytosol] + Zinc [periplasm]
   Genes: (WP_022821570.1 and WP_022823562.1 and WP_022823563.1 and WP_022823777.1) or (WP_022821570.1 and WP_022823562.1 and WP_022823563.1 and WP_022825301.1)

91. Indole transport via proton symport, irreversible (periplasm)
   H+ [cytosol] + Indole [cytosol] => H+ [periplasm] + Indole [periplasm]
   Genes: WP_022824140.1 or WP_026880263.1 or (WP_022824140.1 and WP_022824141.1) or (WP_026880263.1 and WP_033370366.1)

92. Indole transport via proton symport, reversible (periplasm)
   H+ [periplasm] + Indole [periplasm] <=> H+ [cytosol] + Indole [cytosol]

93. L-threonine efflux transport via proton antiport (periplasm)
   L-Threonine [cytosol] + H+ [periplasm] => H+ [cytosol] + L-Threonine [periplasm]
   Genes: WP_022824501.1

94. L-threonine reversible transport via proton symport (periplasm)
   H+ [periplasm] + L-Threonine [periplasm] <=> H+ [cytosol] + L-Threonine [cytosol]

Genes: WP_022822938.1, WP_022824460.1, WP_022824723.1, WP_022824404.1, WP_022822843.1, WP_022823921.1, WP_051166804.1, WP_026879983.1, WP_022821570.1, WP_022823562.1, WP_022823563.1, WP_022823777.1, WP_022825301.1, WP_022824060.1, WP_022825827.1, WP_022823849.1, WP_022825423.1, WP_022825452.1, WP_022822768.1, WP_051166898.1, WP_022825152.1, WP_022824501.1, WP_022824140.1, WP_026880263.1, WP_022824141.1, WP_033370366.1, WP_022824490.1, WP_022823202.1, WP_022825491.1, WP_051167076.1, WP_022824462.1, WP_051166817.1, WP_026880186.1, WP_022822252.1, WP_022824071.1, WP_022825808.1, WP_022823972.1, WP_022822742.1, WP_022824165.1, WP_022825128.1

Subsystem: Transport, Inner Membrane